L-fucose degradation in Longilinea arvoryzae

Class: Carbohydrate degradation. Proteins placed by automatic annotation (unreviewed entries).

Sub-pathway: L-lactaldehyde and glycerone phosphate from L-fucose
Step 1 of 3: L-fucose isomerase (EC 5.3.1.25). Genes: fucI (LARV_00892, A0A0S7BHC6)
  L-fucose = L-fuculose [RHEA:17233]
